L-cysteine biosynthesis in Streptomyces viridochromogenes DSM 40736

Class: Amino-acid biosynthesis. Proteins placed by automatic annotation (unreviewed entries).

Sub-pathway: L-cysteine from L-homocysteine and L-serine
Step 1 of 2: cystathionine beta-synthase (EC 4.2.1.22). Genes: SSQG_03152 (D9XFD1)
  L-homocysteine + L-serine = L,L-cystathionine + H2O [RHEA:10112]
